Organism: Novosphingobium taihuense. Proteins placed by automatic annotation (unreviewed entries).

Other members. Genes: GGR37_001677 (A0A7W7AAQ2)

Pathway: nitrate reduction (assimilation) (nitrogen metabolism) in Novosphingobium taihuense.
